Glutathione metabolism in Kaistella chaponensis

Class: Sulfur metabolism. Proteins placed by automatic annotation (unreviewed entries).

Member: glutathione gamma-glutamate hydrolase (EC 3.4.19.13); gamma-glutamyltransferase (EC 2.3.2.2). Genes: SAMN05421789_1181 (A0A1N7NWN3)
  glutathione + H2O = L-cysteinylglycine + L-glutamate [RHEA:28807]
  an S-substituted glutathione + H2O = an S-substituted L-cysteinylglycine + L-glutamate [RHEA:59468]
  an N-terminal (5-L-glutamyl)-[peptide] + an alpha-amino acid = 5-L-glutamyl amino acid + an N-terminal L-alpha-aminoacyl-[peptide] [RHEA:23904]
